Organism: Pseudoroseomonas cervicalis ATCC 49957. Proteins placed by automatic annotation (unreviewed entries).

Sub-pathway: L-kynurenine from L-tryptophan
Step 1 of 2: tryptophan 2,3-dioxygenase (EC 1.13.11.11). Genes: kynA (HMPREF0731_0900, D5RIJ0)
  L-tryptophan + O2 = N-formyl-L-kynurenine [RHEA:24536]

Pathway: L-tryptophan degradation via kynurenine pathway (amino-acid degradation) in Pseudoroseomonas cervicalis ATCC 49957.
